Organism: Xenopus tropicalis

Inferred computationally, by protein orthology, from the curated human pathway; names of forms and residue numbers follow that pathway's proteins.

Steps in order:

(1) IGF1,2 binds IGF1R
Inputs: IGF1R [plasma membrane] + IGF1,2 [extracellular region]
Outputs: IGF1,2:IGF1R [plasma membrane]
Where:
  IGF1R = complex of 2 IGF1R(31-736) (igf1r), 2 IGF1R(741-1367) (igf1r)
  IGF1,2 = any of IGF1, IGF2(25-91)
  IGF1,2:IGF1R = complex of IGF1R, IGF1,2
Evidence (PubMed): 22140443, 19139090, 2839228, 1310594, 2969892, 3013881, 3011795, 3019338, 16981855, 1845984
Next: step 2

(2) IGF1,2:IGF1R autophosphorylates
Inputs: 6 ATP [cytosol] + IGF1,2:IGF1R [plasma membrane]
Outputs: 6 ADP [cytosol] + IGF1,2:p-3Y-IGF1R [plasma membrane]
Catalyst: IGF1,2:IGF1R [plasma membrane], protein tyrosine kinase activity (active unit: IGF1R(741-1367) (igf1r)) (EC 2.7.10.2)
Negative regulators: glc-fuc-CILP [extracellular region]
Where:
  IGF1,2:p-3Y-IGF1R = complex of p-Y1161,1165,1166-IGF1R, IGF1,2
  p-Y1161,1165,1166-IGF1R = complex of 2 IGF1R(31-736) (igf1r), 2 p-Y1161,Y1165,Y1166-IGF1R(741-1367) (igf1r)
  p-Y1161,Y1165,Y1166-IGF1R(741-1367) (igf1r): with O4'-phospho-L-tyrosine at 1161, O4'-phospho-L-tyrosine at 1165, O4'-phospho-L-tyrosine at 1166
  glc-fuc-CILP: with O-fucosyl-L-serine
Evidence (PubMed): 22140443, 1697749, 3015966, 7493944, 3011795
Leads on, in another pathway, to: IGF1,2:p-Y1161,1165,1166-IGF1R binds IRS1,4; IGF1,2:p-Y1161,1165,1166-IGF1R binds IRS2

Members (sub-pathways included) (38): A0A803JX40, cilp, fgf1, fgf10, fgf16, fgf19, fgf2, fgf22, fgf23.2, fgf3, fgf4, fgf5, fgf6, fgf8, fgf9, fgfr1, fgfr2, fgfr3, fgfr4, flt3, frs2, gab1, gab2, grb2, igf1, igf1r, igf2, irs1, kl, klb, pde3b, pdpk1, pik3ca, pik3cb, pik3r1, pik3r2, ptpn11, sos1

Pathway: Signaling by Type 1 Insulin-like Growth Factor 1 Receptor (IGF1R)
Reactome R-XTR-2404192; GO: insulin-like growth factor receptor signaling pathway (GO:0048009)

Part of: Signaling by Receptor Tyrosine Kinases
Contains the pathways:
- IGF1R signaling cascade

Evidence (PubMed): 18927274, 21042815, 22649417, 17598937, 22044904, 20975071, 20098959